Arginine biosynthesis - Methanococcus mangrovi CF
KEGG pathway mmvi00220
Organism: Methanococcus mangrovi CF
Projected from a reference pathway through KEGG orthologs, so not all of it need apply to this organism.
Only part of this genome's gene assignments is listed here.
Class: Metabolism > Amino acid metabolism

Reactions
N-Acetyl-L-glutamate => N-Acetyl-L-glutamate 5-phosphate. ATP + N-Acetyl-L-glutamate <=> ADP + N-Acetyl-L-glutamate 5-phosphate (R02649, EC 2.7.2.8). Catalysed by acetylglutamate kinase: argB (ACS5L2_08705).
N-Acetyl-L-glutamate 5-phosphate => N-Acetyl-L-glutamate 5-semialdehyde. N-Acetyl-L-glutamate 5-semialdehyde + Orthophosphate + NADP+ <=> N-Acetyl-L-glutamate 5-phosphate + NADPH + H+ (R03443, EC 1.2.1.38). Catalysed by N-acetyl-gamma-glutamyl-phosphate reductase: argC (ACS5L2_09030).
